L-methionine biosynthesis via de novo pathway in Glycomyces harbinensis

Class: Amino-acid biosynthesis. Proteins placed by automatic annotation (unreviewed entries).

Sub-pathway: L-homoserine from L-aspartate
Step 1 of 3: aspartate kinase (EC 2.7.2.4). Genes: SAMN05216270_1106 (A0A1G6Z440)
  L-aspartate + ATP = 4-phospho-L-aspartate + ADP [RHEA:23776]
Step 2 of 3: aspartate-semialdehyde dehydrogenase (EC 1.2.1.11). Genes: SAMN05216270_1107 (A0A1G6Z2T2)
  L-aspartate 4-semialdehyde + phosphate + NADP(+) = 4-phospho-L-aspartate + NADPH + H(+) [RHEA:24284]
Step 3 of 3: homoserine dehydrogenase (EC 1.1.1.3). Genes: SAMN05216270_103182 (A0A1G6TW60)
  L-homoserine + NAD(+) = L-aspartate 4-semialdehyde + NADH + H(+) [RHEA:15757]
  L-homoserine + NADP(+) = L-aspartate 4-semialdehyde + NADPH + H(+) [RHEA:15761]

Sub-pathway: L-methionine from L-homocysteine (MetH route)
Step 1 of 1: methionine synthase (EC 2.1.1.13). Genes: SAMN05216270_12813 (A0A1G7DTH8)
  (6S)-5-methyl-5,6,7,8-tetrahydrofolate + L-homocysteine = (6S)-5,6,7,8-tetrahydrofolate + L-methionine [RHEA:11172]

Not placed at a step:
Other members. Genes: SAMN05216270_105190 (A0A1G6VXB7)
